One subsystem of EMBL GEMs Actinopolymorpha alba DSM 45243, a genome-scale metabolic model of Actinopolymorpha alba DSM 45243: 3 reactions and 4 genes.
The model file names no subsystems; reactions are grouped by the subsystem or pathway that their identifiers have in BiGG, VMH, KEGG or MetaCyc, so a group may be only a fragment of its pathway.

reaction | equation | compartment | EC | gene rule | PMID
Allantoin transport in via proton symport | Allantoin [extracellular space] + H+ [extracellular space] <-> Allantoin [cytosol] + H+ [cytosol] | several | - | WP_020579578.1 | -
Gnnuc | Guanosine + H2O -> Guanine + D-Ribose | cytosol | 3.2.2.8 | WP_020577795.1 or WP_084678653.1 | -
Nucleoside diphosphate kinase  ATPIDP | ATP + IDP -> ADP + ITP | cytosol | 2.7.4.6 | WP_020577361.1 | -

Subsystem: Purine metabolism